Organism: Sphingomonas desiccabilis. Proteins placed by automatic annotation (unreviewed entries).

Other members. Genes: efp (EO081_05340, A0A4Q2IWE4)

Pathway: polypeptide chain elongation (protein biosynthesis) in Sphingomonas desiccabilis.
